Phenylacetate degradation in Kribbella antiqua

Class: Aromatic compound metabolism. Proteins placed by automatic annotation (unreviewed entries).

Member: phenylacetate--CoA ligase (EC 6.2.1.30). Genes: EV646_12063 (A0A4R2I688)
  2-phenylacetate + ATP + CoA = phenylacetyl-CoA + AMP + diphosphate [RHEA:20956]
